Organism: Davidia involucrata
Source: MapMan bin assignment (PLAZA 5.0)

Genes assigned to this bin (1):
- Dinv24285

MapMan bin: RNA processing > organelle machinery > RNA modification > C-to-U RNA editing > PPR-type RNA editing factor activities > RNA editing factor (PDM2)
Identifier: 16.11.3.3.4.60
Parent bin: RNA processing > organelle machinery > RNA modification > C-to-U RNA editing > PPR-type RNA editing factor activities
